Eucgr.K00555 targets
Eucalyptus grandis, PlantRegMap

Method: promoter scan with the factor's binding motif, no further support

Genes with the motif in their promoter (1033):
Eucgr.E00488, Eucgr.D00662, Eucgr.H00622, Eucgr.E04281, Eucgr.D02224, Eucgr.I00907, Eucgr.B03529, Eucgr.C02890, Eucgr.I02458, Eucgr.L02976, Eucgr.I00729, Eucgr.K02539, Eucgr.K00877, Eucgr.D01366, Eucgr.L01981, Eucgr.B03356, Eucgr.C04134, Eucgr.B02320, Eucgr.G02874, Eucgr.D01530, Eucgr.G02623, Eucgr.G01446, Eucgr.B02555, Eucgr.A02757, Eucgr.B03894,
Eucgr.E01210, Eucgr.I02773, Eucgr.J02060, Eucgr.H05015, Eucgr.K02531, Eucgr.C01529, Eucgr.B02905, Eucgr.K02878, Eucgr.H04729, Eucgr.H00908, Eucgr.I01994, Eucgr.E03022, Eucgr.A00204, Eucgr.H05064, Eucgr.C03645, Eucgr.D01246, Eucgr.K03543, Eucgr.A01308, Eucgr.B01999, Eucgr.A00858, Eucgr.B03505, Eucgr.F00962, Eucgr.B03886, Eucgr.A01194, Eucgr.D02461,
Eucgr.A00744, Eucgr.L03089, Eucgr.H04455, Eucgr.D01759, Eucgr.H00255, Eucgr.I01129, Eucgr.K01910, Eucgr.L01413, Eucgr.G02858, Eucgr.I01278, Eucgr.E04249, Eucgr.G01646, Eucgr.E00328, Eucgr.G00045, Eucgr.B03313, Eucgr.H04907, Eucgr.G02362, Eucgr.I00929, Eucgr.G02982, Eucgr.L02163, Eucgr.A01603, Eucgr.H03615, Eucgr.B03274, Eucgr.B01282, Eucgr.F04116,
Eucgr.K03149, Eucgr.E04191, Eucgr.J00888, Eucgr.A02128, Eucgr.F01090, Eucgr.H01110, Eucgr.G02137, Eucgr.G01293, Eucgr.H00911, Eucgr.I02589, Eucgr.F04224, Eucgr.F02133, Eucgr.A02894, Eucgr.J00901, Eucgr.B03168, Eucgr.L02646, Eucgr.G03147, Eucgr.K02088, Eucgr.E01207, Eucgr.F01292, Eucgr.E00065, Eucgr.G02321, Eucgr.F01076, Eucgr.E03168, Eucgr.J02930,
Eucgr.C03868, Eucgr.L02598, Eucgr.H00931, Eucgr.A00097, Eucgr.H00306, Eucgr.B03413, Eucgr.E01349, Eucgr.C03199, Eucgr.C03588, Eucgr.B02298, Eucgr.F02174, Eucgr.F02557, Eucgr.I02587, Eucgr.A00218, Eucgr.K00588, Eucgr.E03612, Eucgr.G02109, Eucgr.G02028, Eucgr.L03458, Eucgr.F00361, Eucgr.J02612, Eucgr.C02330, Eucgr.J01037, Eucgr.J02610, Eucgr.H03914,
Eucgr.J00754, Eucgr.J00814, Eucgr.H00055, Eucgr.G02477, Eucgr.L03357, Eucgr.D01958, Eucgr.I01422, Eucgr.F03286, Eucgr.J02429, Eucgr.I01513, Eucgr.C02917, Eucgr.B00265, Eucgr.E04040, Eucgr.K00991, Eucgr.C04214, Eucgr.A00488, Eucgr.H03911, Eucgr.D00033, Eucgr.K02740, Eucgr.G00029, Eucgr.J00776, Eucgr.D00476, Eucgr.J00084, Eucgr.G00548, Eucgr.I00214,
Eucgr.G01398, Eucgr.J02352, Eucgr.H04341, Eucgr.E01469, Eucgr.J01799, Eucgr.K01290, Eucgr.H02679, Eucgr.H04136, Eucgr.I02306, Eucgr.H01569, Eucgr.H04337, Eucgr.G01828, Eucgr.H04253, Eucgr.E00007, Eucgr.A01803, Eucgr.A00257, Eucgr.E03356, Eucgr.C03262, Eucgr.A02499, Eucgr.C04236, Eucgr.I00111, Eucgr.L01274, Eucgr.L03711, Eucgr.C03456, Eucgr.B01937,
Eucgr.D02229, Eucgr.B02029, Eucgr.H04906, Eucgr.I01141, Eucgr.I01835, Eucgr.D01309, Eucgr.J00308, Eucgr.G01812, Eucgr.I00463, Eucgr.I01156, Eucgr.H04620, Eucgr.G00420, Eucgr.K02176, Eucgr.F00126, Eucgr.D01247, Eucgr.K03559, Eucgr.D01235, Eucgr.B03687, Eucgr.A02595, Eucgr.L00885, Eucgr.E01012, Eucgr.J03062, Eucgr.C00347, Eucgr.D02572, Eucgr.H04138,
Eucgr.J02625, Eucgr.F01986, Eucgr.E02301, Eucgr.B03219, Eucgr.B00161, Eucgr.L00681, Eucgr.I00280, Eucgr.B03031, Eucgr.K02566, Eucgr.D01658, Eucgr.B04017, Eucgr.E00856, Eucgr.J03136, Eucgr.F01409, Eucgr.E04236, Eucgr.H04547, Eucgr.A02750, Eucgr.H01928, Eucgr.D02485, Eucgr.F00338, Eucgr.E02065, Eucgr.E01689, Eucgr.G00550, Eucgr.C02546, Eucgr.G01201,
Eucgr.I02371, Eucgr.G01350, Eucgr.I02362, Eucgr.F00906, Eucgr.J00545, Eucgr.A02703, Eucgr.L01040, Eucgr.L00152, Eucgr.F02020, Eucgr.F00442, Eucgr.G01621, Eucgr.B03205, Eucgr.A00421, Eucgr.A01720, Eucgr.L00446, Eucgr.F03025, Eucgr.A00745, Eucgr.B01419, Eucgr.F03209, Eucgr.D02438, Eucgr.K01657, Eucgr.H00332, Eucgr.L02884, Eucgr.K00725, Eucgr.F01790,
Eucgr.I01171, Eucgr.K02042, Eucgr.B02633, Eucgr.K02267, Eucgr.F00134, Eucgr.G02857, Eucgr.E03667, Eucgr.F00751, Eucgr.I01959, Eucgr.D00552, Eucgr.F00497, Eucgr.A01642, Eucgr.A02459, Eucgr.H00117, Eucgr.A02699, Eucgr.J00693, Eucgr.L01690, Eucgr.B01405, Eucgr.H00556, Eucgr.K00273, Eucgr.F00481, Eucgr.H01039, Eucgr.D01257, Eucgr.A00055, Eucgr.L01178,
Eucgr.H01871, Eucgr.B00131, Eucgr.F04384, Eucgr.H04910, Eucgr.E01250, Eucgr.K00327, Eucgr.H04727, Eucgr.G01119, Eucgr.J03170, Eucgr.D01023, Eucgr.C00908, Eucgr.I00424, Eucgr.G01957, Eucgr.I01661, Eucgr.D00098, Eucgr.D01170, Eucgr.B03440, Eucgr.I01727, Eucgr.F03380, Eucgr.C01869, Eucgr.J00597, Eucgr.F02016, Eucgr.K02750, Eucgr.J02982, Eucgr.F00138,
Eucgr.J02428, Eucgr.F00740, Eucgr.L02369, Eucgr.H04909, Eucgr.G02467, Eucgr.A00546, Eucgr.A00855, Eucgr.B03922, Eucgr.C00341, Eucgr.A00766, Eucgr.A02338, Eucgr.C04095, Eucgr.C03263, Eucgr.D00276, Eucgr.E03901, Eucgr.J01466, Eucgr.F03676, Eucgr.D01632, Eucgr.A00375, Eucgr.F03063, Eucgr.C00349, Eucgr.I02181, Eucgr.B03967, Eucgr.C00794, Eucgr.J00678,
Eucgr.F00082, Eucgr.A00692, Eucgr.K00136, Eucgr.J02613, Eucgr.E01218, Eucgr.B00563, Eucgr.F03395, Eucgr.I01162, Eucgr.J00612, Eucgr.G02128, Eucgr.D01231, Eucgr.F01554, Eucgr.D01899, Eucgr.G01919, Eucgr.D01893, Eucgr.L03660, Eucgr.A00981, Eucgr.H00614, Eucgr.C00116, Eucgr.D01529, Eucgr.A02882, Eucgr.F00435, Eucgr.J01136, Eucgr.L00518, Eucgr.F02891,
Eucgr.A02728, Eucgr.G02637, Eucgr.J02036, Eucgr.H02532, Eucgr.H04070, Eucgr.J02897, Eucgr.H00330, Eucgr.D01537, Eucgr.K01325, Eucgr.C02326, Eucgr.E00315, Eucgr.G01714, Eucgr.D02442, Eucgr.F02197, Eucgr.E01034, Eucgr.D02140, Eucgr.I02066, Eucgr.C02681, Eucgr.K01871, Eucgr.E03298, Eucgr.C02690, Eucgr.B03051, Eucgr.E02410, Eucgr.D00281, Eucgr.E03200,
Eucgr.I00287, Eucgr.L02339, Eucgr.I00279, Eucgr.C03028, Eucgr.J02887, Eucgr.D01283, Eucgr.E00027, Eucgr.A01303, Eucgr.B02276, Eucgr.G02782, Eucgr.H01162, Eucgr.D00666, Eucgr.A01267, Eucgr.F02083, Eucgr.D00738, Eucgr.K01553, Eucgr.I02336, Eucgr.K02713, Eucgr.K02641, Eucgr.A01144, Eucgr.L01010, Eucgr.C01808, Eucgr.D01642, Eucgr.I00012, Eucgr.C01513,
Eucgr.D00084, Eucgr.A01536, Eucgr.F02804, Eucgr.A02653, Eucgr.E04290, Eucgr.C00059, Eucgr.A02283, Eucgr.F02108, Eucgr.D01883, Eucgr.B01082, Eucgr.A02063, Eucgr.B02066, Eucgr.C01686, Eucgr.K02840, Eucgr.G02071, Eucgr.C02333, Eucgr.F04343, Eucgr.D01244, Eucgr.B01744, Eucgr.C03177, Eucgr.D02094, Eucgr.F02788, Eucgr.H02574, Eucgr.B01403, Eucgr.G01572,
Eucgr.K01273, Eucgr.C02688, Eucgr.D02006, Eucgr.B01086, Eucgr.H00798, Eucgr.J00569, Eucgr.F00135, Eucgr.G02313, Eucgr.J00278, Eucgr.C02918, Eucgr.A02754, Eucgr.L01341, Eucgr.C03951, Eucgr.I00398, Eucgr.F01892, Eucgr.H05080, Eucgr.E00249, Eucgr.A02707, Eucgr.A02679, Eucgr.E02853, Eucgr.L00687, Eucgr.H00389, Eucgr.G02418, Eucgr.J02452, Eucgr.I01246,
Eucgr.J03171, Eucgr.E01072, Eucgr.D01213, Eucgr.K01859, Eucgr.I01569, Eucgr.H04905, Eucgr.I02710, Eucgr.I00660, Eucgr.I02173, Eucgr.B02801, Eucgr.D02209, Eucgr.G02549, Eucgr.D01144, Eucgr.H01211, Eucgr.D01196, Eucgr.C03037, Eucgr.I02284, Eucgr.K01047, Eucgr.A02496, Eucgr.L01682, Eucgr.D00991, Eucgr.L02678, Eucgr.A01000, Eucgr.K02890, Eucgr.J02054,
Eucgr.K01737, Eucgr.J00763, Eucgr.B03142, Eucgr.A01367, Eucgr.C03895, Eucgr.B00667, Eucgr.H01491, Eucgr.G01776, Eucgr.L00194, Eucgr.F00333, Eucgr.E03761, Eucgr.F03665, Eucgr.E00603, Eucgr.D02364, Eucgr.K00978, Eucgr.I00317, Eucgr.F02733, Eucgr.C03328, Eucgr.I02199, Eucgr.H02964, Eucgr.I00395, Eucgr.B00933, Eucgr.C00842, Eucgr.D02309, Eucgr.B03853,
Eucgr.G00328, Eucgr.L00935, Eucgr.I00433, Eucgr.A02460, Eucgr.K03501, Eucgr.K00329, Eucgr.J00434, Eucgr.L03006, Eucgr.G03122, Eucgr.A00253, Eucgr.B00040, Eucgr.H04532, Eucgr.E02080, Eucgr.J00428, Eucgr.F02763, Eucgr.H00059, Eucgr.C04204, Eucgr.B00578, Eucgr.G02561, Eucgr.A01405, Eucgr.C02335, Eucgr.J00940, Eucgr.L00839, Eucgr.F03761, Eucgr.C03858,
Eucgr.D01768, Eucgr.B01757, Eucgr.C01789, Eucgr.H04609, Eucgr.I02007, Eucgr.D02544, Eucgr.A02984, Eucgr.J00798, Eucgr.D01682, Eucgr.C02307, Eucgr.B03803, Eucgr.K00654, Eucgr.D02090, Eucgr.H02495, Eucgr.J02143, Eucgr.B00866, Eucgr.F02957, Eucgr.C00034, Eucgr.H00249, Eucgr.B01462, Eucgr.H01878, Eucgr.K00969, Eucgr.C00868, Eucgr.H01477, Eucgr.E02174,
Eucgr.G00417, Eucgr.E02689, Eucgr.F04010, Eucgr.K01549, Eucgr.J00384, Eucgr.C03605, Eucgr.L00003, Eucgr.E04175, Eucgr.I01757, Eucgr.C02267, Eucgr.J01410, Eucgr.A00492, Eucgr.G01978, Eucgr.C01163, Eucgr.I01891, Eucgr.C02191, Eucgr.A01696, Eucgr.B02164, Eucgr.C02275, Eucgr.A00051, Eucgr.H01234, Eucgr.L00403, Eucgr.C00752, Eucgr.A01221, Eucgr.L03264,
Eucgr.C02896, Eucgr.F01584, Eucgr.B02110, Eucgr.H01348, Eucgr.B02473, Eucgr.D00762, Eucgr.F01673, Eucgr.F00032, Eucgr.K02834, Eucgr.C02205, Eucgr.E02925, Eucgr.K02013, Eucgr.B03802, Eucgr.H03186, Eucgr.A02773, Eucgr.J01707, Eucgr.F02816, Eucgr.A02331, Eucgr.A00522, Eucgr.B02878, Eucgr.B01392, Eucgr.E02050, Eucgr.B03036, Eucgr.D00520, Eucgr.K01536,
Eucgr.F02867, Eucgr.E02986, Eucgr.H03488, Eucgr.E02651, Eucgr.A00785, Eucgr.I02168, Eucgr.J00009, Eucgr.J01200, Eucgr.H02860, Eucgr.H00568, Eucgr.C02914, Eucgr.H00501, Eucgr.H00730, Eucgr.C02480, Eucgr.C00813, Eucgr.A01979, Eucgr.E04164, Eucgr.D00161, Eucgr.K00925, Eucgr.H04745, Eucgr.H04925, Eucgr.H02846, Eucgr.F03335, Eucgr.A01880, Eucgr.B01582,
Eucgr.I00179, Eucgr.F02494, Eucgr.D02465, Eucgr.B02005, Eucgr.A02874, Eucgr.B04037, Eucgr.I02774, Eucgr.F03808, Eucgr.F02518, Eucgr.J01857, Eucgr.H04568, Eucgr.C03186, Eucgr.B03018, Eucgr.H02262, Eucgr.L02237, Eucgr.I02563, Eucgr.B02783, Eucgr.G03138, Eucgr.C02419, Eucgr.D01044, Eucgr.I02714, Eucgr.B00638, Eucgr.D00580, Eucgr.K01282, Eucgr.L03719,
Eucgr.B03224, Eucgr.F01226, Eucgr.L02665, Eucgr.J02467, Eucgr.K03274, Eucgr.H02997, Eucgr.J03190, Eucgr.I00004, Eucgr.D00720, Eucgr.D01232, Eucgr.I01621, Eucgr.B01088, Eucgr.D02334, Eucgr.F00248, Eucgr.I00348, Eucgr.E01366, Eucgr.I02113, Eucgr.H03383, Eucgr.C00808, Eucgr.F01378, Eucgr.D02108, Eucgr.L02074, Eucgr.B01123, Eucgr.A01130, Eucgr.G02172,
Eucgr.E04320, Eucgr.B03390, Eucgr.B03837, Eucgr.A00607, Eucgr.G03274, Eucgr.G00052, Eucgr.H03746, Eucgr.L03383, Eucgr.G00560, Eucgr.E02148, Eucgr.J01955, Eucgr.F02650, Eucgr.F01905, Eucgr.A01158, Eucgr.H03996, Eucgr.E00785, Eucgr.G02661, Eucgr.E02773, Eucgr.D02404, Eucgr.H01227, Eucgr.D01635, Eucgr.H01922, Eucgr.F02943, Eucgr.A00394, Eucgr.C02044,
Eucgr.E02775, Eucgr.F04466, Eucgr.J02148, Eucgr.E02252, Eucgr.K03348, Eucgr.E01840, Eucgr.A01527, Eucgr.J02808, Eucgr.D00239, Eucgr.B00984, Eucgr.J02270, Eucgr.E00824, Eucgr.C02382, Eucgr.K02032, Eucgr.C01044, Eucgr.H02102, Eucgr.E01763, Eucgr.D01258, Eucgr.K02331, Eucgr.A01982, Eucgr.B02027, Eucgr.H00815, Eucgr.G02824, Eucgr.G00880, Eucgr.L01987,
Eucgr.K02455, Eucgr.H02040, Eucgr.H04500, Eucgr.B03987, Eucgr.J01079, Eucgr.D02184, Eucgr.A00498, Eucgr.J01626, Eucgr.A01776, Eucgr.B02806, Eucgr.D02483, Eucgr.A00613, Eucgr.C02398, Eucgr.B02030, Eucgr.A00802, Eucgr.A02023, Eucgr.A02457, Eucgr.B00870, Eucgr.K03533, Eucgr.D01288, Eucgr.K02358, Eucgr.C02680, Eucgr.C02145, Eucgr.J01755, Eucgr.A02038,
Eucgr.G01814, Eucgr.B01715, Eucgr.C04372, Eucgr.K00960, Eucgr.C04354, Eucgr.H00104, Eucgr.G02403, Eucgr.E01610, Eucgr.B02864, Eucgr.K02258, Eucgr.F00232, Eucgr.D01789, Eucgr.H03924, Eucgr.C03470, Eucgr.F02232, Eucgr.E04219, Eucgr.A01226, Eucgr.E03236, Eucgr.D00097, Eucgr.K02122, Eucgr.B02935, Eucgr.L01497, Eucgr.K00087, Eucgr.F01726, Eucgr.L00588,
Eucgr.D02000, Eucgr.C00897, Eucgr.K02547, Eucgr.J02529, Eucgr.K03246, Eucgr.C00253, Eucgr.A00450, Eucgr.J00036, Eucgr.C02634, Eucgr.G02434, Eucgr.F01893, Eucgr.A02760, Eucgr.B02495, Eucgr.D00982, Eucgr.F01179, Eucgr.D00427, Eucgr.K00263, Eucgr.H01102, Eucgr.H05076, Eucgr.G01121, Eucgr.A01397, Eucgr.C04056, Eucgr.C02671, Eucgr.J01698, Eucgr.F02893,
Eucgr.H00615, Eucgr.B01027, Eucgr.C03670, Eucgr.J00976, Eucgr.E03904, Eucgr.J03088, Eucgr.H04777, Eucgr.B03441, Eucgr.C01617, Eucgr.F02967, Eucgr.D02158, Eucgr.B01030, Eucgr.I00218, Eucgr.J01156, Eucgr.F00674, Eucgr.D01779, Eucgr.J02266, Eucgr.J02535, Eucgr.E00270, Eucgr.H03443, Eucgr.H01370, Eucgr.L02742, Eucgr.A01740, Eucgr.K01319, Eucgr.K03530,
Eucgr.F01843, Eucgr.B00486, Eucgr.L01293, Eucgr.G02047, Eucgr.H04097, Eucgr.D02146, Eucgr.H03182, Eucgr.H00563, Eucgr.B00567, Eucgr.G02548, Eucgr.K01781, Eucgr.G02886, Eucgr.H00103, Eucgr.E02066, Eucgr.K00959, Eucgr.G00932, Eucgr.H04675, Eucgr.A02756, Eucgr.H01357, Eucgr.A01021, Eucgr.H04699, Eucgr.C04246, Eucgr.I00880, Eucgr.I02626, Eucgr.L01505,
Eucgr.K00918, Eucgr.F01152, Eucgr.A00980, Eucgr.A00073, Eucgr.I00649, Eucgr.I02400, Eucgr.A01304, Eucgr.K03096, Eucgr.E02674, Eucgr.E04265, Eucgr.A02998, Eucgr.C02501, Eucgr.A00496, Eucgr.L01003, Eucgr.F04469, Eucgr.D01227, Eucgr.I02051, Eucgr.H01494, Eucgr.G03149, Eucgr.A01754, Eucgr.H03080, Eucgr.G00570, Eucgr.H04712, Eucgr.E00886, Eucgr.F04309,
Eucgr.K00651, Eucgr.C04030, Eucgr.J00177, Eucgr.A02695, Eucgr.I00055, Eucgr.C00583, Eucgr.J02063, Eucgr.I02105, Eucgr.C03552, Eucgr.J01522, Eucgr.L01585, Eucgr.I00670, Eucgr.H04063, Eucgr.F01300, Eucgr.B03065, Eucgr.L01284, Eucgr.C00659, Eucgr.B02125, Eucgr.B02447, Eucgr.F02583, Eucgr.F03628, Eucgr.I00911, Eucgr.G01417, Eucgr.G01503, Eucgr.C02097,
Eucgr.H04766, Eucgr.C03290, Eucgr.J01830, Eucgr.L01269, Eucgr.F04002, Eucgr.C02717, Eucgr.B03632, Eucgr.D02155, Eucgr.B02363, Eucgr.B01054, Eucgr.I01242, Eucgr.B01477, Eucgr.L01976, Eucgr.G00724, Eucgr.K00652, Eucgr.C01172, Eucgr.A01448, Eucgr.H03968, Eucgr.H00674, Eucgr.I01458, Eucgr.E02543, Eucgr.K00558, Eucgr.C03831, Eucgr.F02740, Eucgr.K01240,
Eucgr.E01050, Eucgr.K03295, Eucgr.I01736, Eucgr.K01542, Eucgr.F02313, Eucgr.B01058, Eucgr.J00973, Eucgr.K00412, Eucgr.A00674, Eucgr.H04726, Eucgr.H03157, Eucgr.J01825, Eucgr.L01204, Eucgr.G01202, Eucgr.G01491, Eucgr.I00797, Eucgr.H03107, Eucgr.E00679, Eucgr.E00048, Eucgr.E04110, Eucgr.J01844, Eucgr.A01486, Eucgr.K03476, Eucgr.K01270, Eucgr.L01973,
Eucgr.C02284, Eucgr.B03732, Eucgr.J00180, Eucgr.E02771, Eucgr.F04280, Eucgr.G00727, Eucgr.B00716, Eucgr.H00689, Eucgr.I00290, Eucgr.B03370, Eucgr.F01363, Eucgr.F01089, Eucgr.F03873, Eucgr.H02419, Eucgr.I02771, Eucgr.A01538, Eucgr.H02219, Eucgr.H02826, Eucgr.L01345, Eucgr.J01460, Eucgr.C02197, Eucgr.E04273, Eucgr.E01326, Eucgr.B03591, Eucgr.E01413,
Eucgr.H00898, Eucgr.I00937, Eucgr.K03294, Eucgr.I00355, Eucgr.K02285, Eucgr.I02402, Eucgr.A00872, Eucgr.I00944, Eucgr.G03063, Eucgr.C00773, Eucgr.A02929, Eucgr.D01269, Eucgr.C02400, Eucgr.F01533, Eucgr.L03517, Eucgr.A01225, Eucgr.D01677, Eucgr.C01838, Eucgr.F02631, Eucgr.I01826, Eucgr.A00414, Eucgr.K03347, Eucgr.B01217, Eucgr.A01819, Eucgr.D01845,
Eucgr.H01534, Eucgr.E00644, Eucgr.C00175, Eucgr.F03484, Eucgr.L00235, Eucgr.H02949, Eucgr.I02231, Eucgr.H05010, Eucgr.A00395, Eucgr.I01241, Eucgr.F00042, Eucgr.A02632, Eucgr.E02069, Eucgr.F00366, Eucgr.K00066, Eucgr.K03600, Eucgr.L01280, Eucgr.C00909, Eucgr.J03114, Eucgr.B00931, Eucgr.K00092, Eucgr.H02213, Eucgr.G00815, Eucgr.C01048, Eucgr.F02155,
Eucgr.F03748, Eucgr.L02525, Eucgr.K00220, Eucgr.K02330, Eucgr.D02577, Eucgr.L01507, Eucgr.B00542, Eucgr.A00724
